# Cell cycle organisation > DNA replication > elongation > DNA polymerase epsilon complex > catalytic component POL2/POLE1

Organism: Prasinoderma coloniale
Source: MapMan bin assignment (PLAZA 5.0)

Genes assigned to this bin (1):
- PRCOL_00004747

Identifier: 13.2.3.3.1
Parent bin: Cell cycle organisation > DNA replication > elongation > DNA polymerase epsilon complex
